# Porphyrin metabolism - Christensenella minuta
KEGG pathway cmiu00860
Organism: Christensenella minuta (Prokaryotes > Bacteria > Clostridia > Christensenella)
The steps and any description are KEGG's general ones. This genome's genes are matched to them by orthology.
Class: Metabolism > Metabolism of cofactors and vitamins

Cobalamin biosynthesis, cobyrinate a,c-diamide => cobalamin (module M00122, partly present):
1) Cob(II)yrinate a,c diamide => Adenosyl cobyrinate a,c diamide. 2 ATP + 2 Cob(II)yrinate a,c diamide + [Reduced NADPH---hemoprotein reductase] <=> 2 Triphosphate + 2 Adenosyl cobyrinate a,c diamide + [Oxidized NADPH---hemoprotein reductase] (R12184, EC 2.5.1.17). Catalysed by cob(I)alamin adenosyltransferase: B1H56_04340.
2) Adenosyl cobyrinate a,c diamide => Adenosyl cobyrinate hexaamide. Reaction R05225. No gene is listed for this step.
3) Adenosyl cobyrinate hexaamide => Adenosyl cobinamide. Reaction R07302. No gene is listed for this step.
4) Adenosyl cobinamide => Adenosyl cobinamide phosphate. Adenosyl cobinamide + ATP <=> Adenosyl cobinamide phosphate + ADP (R05221, EC 2.7.1.156). Catalysed by adenosylcobinamide kinase / adenosylcobinamide-phosphate guanylyltransferase: B1H56_03280. Alternatively: Adenosyl cobinamide + GTP <=> Adenosyl cobinamide phosphate + GDP (R06558, EC 2.7.1.156). Catalysed by adenosylcobinamide kinase / adenosylcobinamide-phosphate guanylyltransferase: B1H56_03280.
5) Adenosyl cobinamide phosphate => Adenosine-GDP-cobinamide. Adenosyl cobinamide phosphate + GTP <=> Adenosine-GDP-cobinamide + Diphosphate (R05222, EC 2.7.7.62). Catalysed by adenosylcobinamide kinase / adenosylcobinamide-phosphate guanylyltransferase: B1H56_03280.
6) New starting compound: Dimethylbenzimidazole => N1-(5-Phospho-alpha-D-ribosyl)-5,6-dimethylbenzimidazole. Nicotinate D-ribonucleotide + Dimethylbenzimidazole <=> Nicotinate + N1-(5-Phospho-alpha-D-ribosyl)-5,6-dimethylbenzimidazole + H+ (R04148, EC 2.4.2.21). Catalysed by nicotinate-nucleotide--dimethylbenzimidazole phosphoribosyltransferase: cobT (B1H56_07805).
7) N1-(5-Phospho-alpha-D-ribosyl)-5,6-dimethylbenzimidazole => alpha-Ribazole. N1-(5-Phospho-alpha-D-ribosyl)-5,6-dimethylbenzimidazole + H2O <=> alpha-Ribazole + Orthophosphate (R04594, EC 3.1.3.73). Catalysed by alpha-ribazole phosphatase: B1H56_03285.
8) Adenosine-GDP-cobinamide + alpha-Ribazole => Cobamide coenzyme. Cobamide coenzyme + GMP <=> Adenosine-GDP-cobinamide + alpha-Ribazole (R05223, EC 2.7.8.26). Catalysed by adenosylcobinamide-GDP ribazoletransferase: B1H56_10725.

Further reactions:
L-Glutamate => L-Glutamyl-tRNA(Glu). tRNA(Glu) + L-Glutamate + ATP <=> L-Glutamyl-tRNA(Glu) + Diphosphate + AMP (R05578, EC 6.1.1.17). Catalysed by glutamyl-tRNA synthetase: B1H56_00645.
Cob(I)yrinate a,c diamide => Adenosyl cobyrinate a,c diamide. Cob(I)yrinate a,c diamide + ATP <=> Adenosyl cobyrinate a,c diamide + Triphosphate (R05220, EC 2.5.1.17). Catalysed by cob(I)alamin adenosyltransferase: B1H56_04340.
Cob(I)alamin => Cobamide coenzyme. ATP + Cob(I)alamin <=> Triphosphate + Cobamide coenzyme (R01492, EC 2.5.1.17). Catalysed by cob(I)alamin adenosyltransferase: B1H56_04340.
Cobinamide => Adenosyl cobinamide. ATP + Cobinamide <=> Triphosphate + Adenosyl cobinamide (R07268, EC 2.5.1.17). Catalysed by cob(I)alamin adenosyltransferase: B1H56_04340.
